Proline biosynthesis in Shewanella oneidensis MR-1

Genome GCF_000146165.2 (Gammaproteobacteria); 3 of 4 orthologous groups present.

- ProB, Glutamate 5-kinase (COG0263; EC 2.7.2.11): SO_RS05180 (WP_011071362.1, 372 aa)
- ProA, Gamma-glutamyl phosphate reductase (COG0014; EC 1.2.1.41): SO_RS05185 (WP_011071363.1, 425 aa)
- ProC, Pyrroline-5-carboxylate reductase (COG0345; EC 1.5.1.2): SO_RS15635 (WP_011073223.1, 272 aa)
Not found in this genome: OCDMu (COG2423)
